Organism: Plectosphaerella cucumerina. Proteins placed by automatic annotation (unreviewed entries).

Sub-pathway: CDP-diacylglycerol from sn-glycerol 3-phosphate
Step 3 of 3: phosphatidate cytidylyltransferase (EC 2.7.7.41). Genes: B0T11DRAFT_236451 (A0A8K0XAN5)
  a 1,2-diacyl-sn-glycero-3-phosphate + CTP + H(+) = a CDP-1,2-diacyl-sn-glycerol + diphosphate [RHEA:16229]

Not placed at a step:
Other members. Genes: B0T11DRAFT_244799 (A0A8K0WZR4)

Pathway: CDP-diacylglycerol biosynthesis (phospholipid metabolism) in Plectosphaerella cucumerina.
